Transport, Outer Membrane Porin in Paenibacillus bovis BD3526
Subsystem of EMBL GEMs Paenibacillus bovis BD3526, a genome-scale metabolic model of Paenibacillus bovis BD3526. It holds 82 reactions and 4 genes.
The model file names no subsystems; reactions are grouped by the subsystem or pathway that their identifiers have in BiGG, VMH, KEGG or MetaCyc, so a group may be only a fragment of its pathway.

reaction | equation | compartment | EC | gene rule | PMID
23cAMP transport via diffusion (extracellular to periplasm) | 2',3'-Cyclic AMP [extracellular space] ⇌ 2',3'-Cyclic AMP [periplasm] | several | - | - | -
23cCMP transport via diffusion (extracellular to periplasm) | 2',3'-Cyclic CMP [extracellular space] ⇌ 2',3'-Cyclic CMP [periplasm] | several | - | - | -
23cGMP transport via diffusion (extracellular to periplasm) | 2',3'-Cyclic GMP [extracellular space] ⇌ 2',3'-Cyclic GMP [periplasm] | several | - | - | -
23cUMP transport via diffusion (extracellular to periplasm) | 2',3'-Cyclic UMP [extracellular space] ⇌ 2',3'-Cyclic UMP [periplasm] | several | - | - | -
LalaDgluMdap (tripeptide) transport via diffusion (extracellular to periplasm) | L-alanine-D-glutamate-meso-2,6-diaminoheptanedioate [extracellular space] ⇌ L-alanine-D-glutamate-meso-2,6-diaminoheptanedioate [periplasm] | several | - | - | -
LalaDgluMdapDala (pentapeptide) transport via diffusion (extracellular to periplasm) | L-alanine-D-glutamate-meso-2,6-diaminoheptanedioate-D-alanine [extracellular space] ⇌ L-alanine-D-glutamate-meso-2,6-diaminoheptanedioate-D-alanine [periplasm] | several | - | - | -
Acetate transport via diffusion (extracellular to periplasm) | Acetate [extracellular space] ⇌ Acetate [periplasm] | several | - | WP_060531806.1 or WP_060536492.1 | -
Adenine transport via diffusion (extracellular to periplasm) | Adenine [extracellular space] ⇌ Adenine [periplasm] | several | - | - | -
L-alanine transport via diffusion (extracellular to periplasm) | L-Alanine [extracellular space] ⇌ L-Alanine [periplasm] | several | - | - | -
GlcNAc-anhMurNAc transport via diffusion (extracellular to periplasm) | N-Acetyl-D-glucosamine(anhydrous)N-Acetylmuramic acid [extracellular space] ⇌ N-Acetyl-D-glucosamine(anhydrous)N-Acetylmuramic acid [periplasm] | several | - | - | -
L-arabinose transport via diffusion (extracellular to periplasm) | L-Arabinose [extracellular space] ⇌ L-Arabinose [periplasm] | several | - | - | -
L-ascorbate transport via diffusion (extracellular to periplasm) | L-Ascorbate [extracellular space] ⇌ L-Ascorbate [periplasm] | several | - | - | -
L-aspartate transport via diffusion (extracellular to periplasm) | L-Aspartate [extracellular space] ⇌ L-Aspartate [periplasm] | several | - | - | -
Beta-alanine transport via diffusion (extracellular to periplasm) | Beta-Alanine [extracellular space] ⇌ Beta-Alanine [periplasm] | several | - | - | -
Butanesulfonate transport via diffusion (extracellular to periplasm) | Butanesulfonate [extracellular space] ⇌ Butanesulfonate [periplasm] | several | - | WP_060531806.1 or WP_060536492.1 | -
Butyrate transport via diffusion (extracellular to periplasm) | Butyrate (n-C4:0) [extracellular space] ⇌ Butyrate (n-C4:0) [periplasm] | several | - | WP_060531806.1 or WP_060536492.1 | -
Calcium (Ca+2) transport via diffusion (extracellular to periplasm) | Calcium [extracellular space] ⇌ Calcium [periplasm] | several | 3.6.3.8 | WP_060531806.1 or WP_060536492.1 | -
Cadmium (Cd+2) transport via diffusion (extracellular to periplasm) | Cadmium [extracellular space] ⇌ Cadmium [periplasm] | several | - | WP_060531806.1 or WP_060536492.1 | -
L-Cysteinylglycine transport via diffusion (extracellular to periplasm) | Cys-Gly [extracellular space] ⇌ Cys-Gly [periplasm] | several | - | - | -
Chloride (Cl-1) transport via diffusion (extracellular to periplasm) | Chloride [extracellular space] ⇌ Chloride [periplasm] | several | - | WP_060531806.1 or WP_060536492.1 | -
CO2 transport via diffusion (extracellular to periplasm) | CO2 [extracellular space] ⇌ CO2 [periplasm] | several | - | WP_060531806.1 or WP_060536492.1 | -
Cobalt (Co+2) transport via diffusion (extracellular to periplasm) | Co2+ [extracellular space] ⇌ Co2+ [periplasm] | several | - | WP_060531806.1 or WP_060536492.1 | -
L-carnitine transport via diffusion (extracellular to periplasm) | L-Carnitine [extracellular space] ⇌ L-Carnitine [periplasm] | several | - | - | -
Copper (Cu+2) transport via diffusion (extracellular to periplasm) | Cu2+ [extracellular space] ⇌ Cu2+ [periplasm] | several | - | WP_060531806.1 or WP_060536492.1 | -
Copper (Cu+1) transport via diffusion (extracellular to periplasm) | Cu+ [extracellular space] ⇌ Cu+ [periplasm] | several | - | WP_060531806.1 or WP_060536492.1 | -
L-cysteine transport via diffusion (extracellular to periplasm) | L-Cysteine [extracellular space] ⇌ L-Cysteine [periplasm] | several | - | - | -
D-arabinose transport via diffusion (extracellular to periplasm) | D Arabinose [extracellular space] ⇌ D Arabinose [periplasm] | several | - | WP_060535391.1 | -
2-dehydro-3-deoxy-D-gluconate transport via diffusion (extracellular to periplasm) | 2-Dehydro-3-deoxy-D-gluconate [extracellular space] ⇌ 2-Dehydro-3-deoxy-D-gluconate [periplasm] | several | - | - | -
D-serine transport via diffusion (extracellular to periplasm) | D-Serine [extracellular space] ⇌ D-Serine [periplasm] | several | - | - | -
Ethanesulfonate transport via diffusion (extracellular to periplasm) | Ethanesulfonate [extracellular space] ⇌ Ethanesulfonate [periplasm] | several | - | WP_060531806.1 or WP_060536492.1 | -
Ethanol transport via diffusion (extracellular to periplasm) | Ethanol [extracellular space] ⇌ Ethanol [periplasm] | several | - | WP_060531806.1 or WP_060536492.1 | -
Iron (II) transport via diffusion (extracellular to periplasm) | Fe2+ [extracellular space] ⇌ Fe2+ [periplasm] | several | - | WP_060531806.1 or WP_060536492.1 | -
Iron (III) transport via diffusion (extracellular to periplasm) | Fe3+ [extracellular space] ⇌ Fe3+ [periplasm] | several | - | WP_060531806.1 or WP_060536492.1 | -
Formate transport via diffusion (extracellular to periplasm) | Formate [extracellular space] ⇌ Formate [periplasm] | several | - | WP_060531806.1 or WP_060536492.1 | -
D-fructose transport via diffusion (extracellular to periplasm) | D-Fructose [extracellular space] ⇌ D-Fructose [periplasm] | several | - | - | -
Fumarate transport via diffusion (extracellular to periplasm) | Fumarate [extracellular space] ⇌ Fumarate [periplasm] | several | - | - | -
Glycero-3-phosphoethanolamine transport via diffusion (extracellular to periplasm) | Sn-Glycero-3-phosphoethanolamine [extracellular space] ⇌ Sn-Glycero-3-phosphoethanolamine [periplasm] | several | - | - | -
D-galactose transport via diffusion (extracellular to periplasm) | D-Galactose [extracellular space] ⇌ D-Galactose [periplasm] | several | - | - | -
D-galacturonate transport via diffusion (extracellular to periplasm) | D-Galacturonate [extracellular space] ⇌ D-Galacturonate [periplasm] | several | - | WP_060531806.1 or WP_060536492.1 | -
D-glucuronat transport via diffusion (extracellular to periplasm) | D-Glucuronate [extracellular space] ⇌ D-Glucuronate [periplasm] | several | - | WP_060531806.1 or WP_060536492.1 | -
Glycerol-3-phosphate transport via diffusion (extracellular to periplasm) | Glycerol 3-phosphate [extracellular space] ⇌ Glycerol 3-phosphate [periplasm] | several | - | - | -
Glycerol transport via diffusion (extracellular to periplasm) | Glycerol [extracellular space] ⇌ Glycerol [periplasm] | several | - | WP_060531806.1 or WP_060536492.1 | -
Glycine transport via diffusion (extracellular to periplasm) | Glycine [extracellular space] ⇌ Glycine [periplasm] | several | - | - | -
Guanosine transport via diffusion (extracellular to periplasm) | Guanosine [extracellular space] ⇌ Guanosine [periplasm] | several | - | - | -
H2O transport via diffusion (extracellular to periplasm) | H2O [extracellular space] ⇌ H2O [periplasm] | several | - | WP_060531806.1 or WP_060536492.1 (can also be spontaneous) | -
Hydrogen transport via diffusion (extracellular to periplasm) | H2 [extracellular space] ⇌ H2 [periplasm] | several | - | WP_060531806.1 or WP_060536492.1 | -
Mercury (Hg+2) transport via diffusion (extracellular to periplasm) | Hg2+ [extracellular space] ⇌ Hg2+ [periplasm] | several | - | - | -
Proton transport via diffusion (extracellular to periplasm) | H+ [extracellular space] ⇌ H+ [periplasm] | several | - | WP_060531806.1 or WP_060536492.1 | -
Hypoxanthine transport via diffusion (extracellular to periplasm) | Hypoxanthine [extracellular space] ⇌ Hypoxanthine [periplasm] | several | - | WP_060531806.1 or WP_060536492.1 | -
L-isoleucine transport via diffusion (extracellular to periplasm) | L-Isoleucine [extracellular space] ⇌ L-Isoleucine [periplasm] | several | - | WP_060531806.1 or WP_060536492.1 | -
Isethionate transport via diffusion (extracellular to periplasm) | Isethionic acid [extracellular space] ⇌ Isethionic acid [periplasm] | several | - | WP_060531806.1 or WP_060536492.1 | -
L-alanyl-L-glutamate transport via diffusion (extracellular to periplasm) | L-alanine-L-glutamate [extracellular space] ⇌ L-alanine-L-glutamate [periplasm] | several | - | - | -
L-leucine transport via diffusion (extracellular to periplasm) | L-Leucine [extracellular space] ⇌ L-Leucine [periplasm] | several | - | WP_060531806.1 or WP_060536492.1 | -
L-lysine transport via diffusion (extracellular to periplasm) | L-Lysine [extracellular space] ⇌ L-Lysine [periplasm] | several | - | WP_060531806.1 or WP_060536492.1 | -
Melibiose transport via diffusion (extracellular to periplasm) | Melibiose [extracellular space] ⇌ Melibiose [periplasm] | several | - | - | -
Methanol transport via diffusion (extracellular to periplasm) | Methanol [extracellular space] ⇌ Methanol [periplasm] | several | - | WP_060531806.1 or WP_060536492.1 | -
Magnesium (Mg+2) transport via diffusion (extracellular to periplasm) | Magnesium [extracellular space] ⇌ Magnesium [periplasm] | several | - | WP_060531806.1 or WP_060536492.1 | -
Manganese (Mn+2) transport via diffusion (extracellular to periplasm) | Mn2+ [extracellular space] ⇌ Mn2+ [periplasm] | several | - | WP_060531806.1 or WP_060536492.1 | -
Methanesulfonate transport via diffusion (extracellular to periplasm) | Methanesulfonate [extracellular space] ⇌ Methanesulfonate [periplasm] | several | - | WP_060531806.1 or WP_060536492.1 | -
Sodium transport via diffusion (extracellular to periplasm) | Sodium [extracellular space] ⇌ Sodium [periplasm] | several | - | WP_060531806.1 or WP_060536492.1 | -
Ammonia transport via diffusion (extracellular to periplasm) | Ammonium [extracellular space] ⇌ Ammonium [periplasm] | several | - | WP_060531806.1 or WP_060536492.1 (can also be spontaneous) | -
Nickel transport via diffusion (extracellular to periplasm) | Nickel [extracellular space] ⇌ Nickel [periplasm] | several | - | WP_060531806.1 or WP_060536492.1 | -
Nitrite transport via diffusion (extracellular to periplasm) | Nitrite [extracellular space] ⇌ Nitrite [periplasm] | several | - | WP_060531806.1 or WP_060536492.1 | -
Nitrate transport via diffusion (extracellular to periplasm) | Nitrate [extracellular space] ⇌ Nitrate [periplasm] | several | - | WP_060531806.1 or WP_060536492.1 | -
Oxaloacetate transport via diffusion extracellular to periplasm | Oxaloacetate [extracellular space] ⇌ Oxaloacetate [periplasm] | several | 5.3.2.2 | - | -
Orotate transport via diffusion (extracellular to periplasm) | Orotate [extracellular space] ⇌ Orotate [periplasm] | several | - | - | -
Phosphate transport via diffusion (extracellular to periplasm) | Phosphate [extracellular space] ⇌ Phosphate [periplasm] | several | - | WP_060531806.1 or WP_060536492.1 | -
Propionate transport via diffusion | Propionate (n-C3:0) [extracellular space] ⇌ Propionate (n-C3:0) [periplasm] | several | - | WP_060531806.1 or WP_060536492.1 | -
L-Prolinylglycine transport via diffusion (extracellular to periplasm) | L-Prolinylglycine [extracellular space] ⇌ L-Prolinylglycine [periplasm] | several | - | - | -
Putrescine transport via diffusion (extracellular to periplasm) | Putrescine [extracellular space] ⇌ Putrescine [periplasm] | several | - | - | -
Pyruvate transport via diffusion (extracellular to periplasm) | Pyruvate [extracellular space] ⇌ Pyruvate [periplasm] | several | - | WP_060531806.1 or WP_060536492.1 | -
Raffinose transport transport via diffusion extracellular to periplasm | Raffinose [extracellular space] ⇌ Raffinose [periplasm] | several | - | WP_060535391.1 | -
Ribose transport via diffusion (extracellular to periplasm) | D-Ribose [extracellular space] ⇌ D-Ribose [periplasm] | several | - | - | -
Sulfate transport via diffusion (extracellular to periplasm) | Sulfate [extracellular space] ⇌ Sulfate [periplasm] | several | - | WP_060531806.1 or WP_060536492.1 | -
Sucrose transport transport via diffusion (extracellular to periplasm) | Sucrose [extracellular space] ⇌ Sucrose [periplasm] | several | - | - | -
Sucrose transport via permease | Sucrose [periplasm] → Sucrose [cytosol] | several | - | WP_060533988.1 | -
Sulfoaceate transport via diffusion (extracellular to periplasm) | Sulfoacetate [extracellular space] ⇌ Sulfoacetate [periplasm] | several | - | WP_060531806.1 or WP_060536492.1 | -
Taurine transport via diffusion (extracellular to periplasm) | Taurine [extracellular space] ⇌ Taurine [periplasm] | several | - | WP_060531806.1 or WP_060536492.1 | -
L-threonine transport via diffusion (extracellular to periplasm) | L-Threonine [extracellular space] ⇌ L-Threonine [periplasm] | several | - | - | -
Uracil transport via diffusion (extracellular to periplasm) | Uracil [extracellular space] ⇌ Uracil [periplasm] | several | - | - | -
L-valine transport via diffusion (extracellular to periplasm) | L-Valine [extracellular space] ⇌ L-Valine [periplasm] | several | - | WP_060531806.1 or WP_060536492.1 | -
Zinc (Zn+2) transport via diffusion (extracellular to periplasm) | Zinc [extracellular space] ⇌ Zinc [periplasm] | several | - | WP_060531806.1 or WP_060536492.1 | -